A KEGG organism pathway
Organism: Pleurodeles waltl (Iberian ribbed newt) (Eukaryotes > Animals > Amphibians > Caudata)
Projected from a reference pathway through KEGG orthologs, so not all of it need apply to this organism.

[Interactions and regulation (reference wiring, genes placed by orthology)]
- EGF activates EGFR.
- EGFR activates PLCG1/PLCG2/138282889 [PLCG1], 138299444 [STAT5B], CRKL/CRK/138304209 [CRK] and SHC1 group (SHC1, SHC2, SHC3, SHC4) by phosphorylation.
- EGFR activates SRC and GRB2.
- PLCG1/PLCG2/138282889 [PLCG1] is linked to CAMK2A/CAMK2B/CAMK2D via D-myo-Inositol 1,4,5-trisphosphate.
- PLCG1/PLCG2/138282889 [PLCG1] is linked to PRKCA/PRKCB/PRKCG via Diacylglycerol.
- SRC activates PTK2 by phosphorylation.
- CRKL/CRK/138304209 [CRK] activates ABL1/ABL2.
- SHC1 group activates GRB2.
- GRB2 activates SOS2/SOS1.
- SOS2/SOS1 activates HRAS group (HRAS, KRAS, NRAS, 138246319 [KRAS]).
- HRAS group activates BRAF/RAF1/ARAF.
- BRAF/RAF1/ARAF activates MAP2K1/MAP2K2 by phosphorylation.
- MAP2K1/MAP2K2 activates MAPK1/MAPK3 by phosphorylation.
- MAPK1/MAPK3 activates MYC and ELK1 by phosphorylation.
- GRB2 activates GAB1.
- GAB1 activates PIK3CA group (PIK3CA, PIK3CB, PIK3CD, PIK3R2, PIK3R1, PIK3R3, 138266898 [PIK3CA_B_D]).
- PIK3CA group is linked to AKT2/AKT1/AKT3 via Phosphatidylinositol-3,4,5-trisphosphate.
- AKT2/AKT1/AKT3 activates MTOR by phosphorylation.
- AKT2/AKT1/AKT3 inhibits BAD, GSK3B and CDKN1B by phosphorylation.
- MTOR activates RPS6KB1/RPS6KB2 by phosphorylation.
- MTOR inhibits EIF4EBP1 by phosphorylation.
- EGFR activates PLCG1/PLCG2/138282889 [PLCG1], CBL/CBLC, 138299444 [STAT5B] and CRKL/CRK/138304209 [CRK] by phosphorylation.
- EGFR activates SRC and GRB2.
- EGFR acts indirectly on NCK1.
- NCK1 activates PAK1 group (PAK1, PAK2, PAK3, PAK5, PAK6).
- PAK1 group acts indirectly on MAP2K4/MAP2K7.
- MAP2K4/MAP2K7 activates MAPK10/MAPK8 by phosphorylation.
- MAPK10/MAPK8 activates JUN and ELK1 by phosphorylation.
- TGFA/138302123 [TGFA] activates EGFR.
- AREG activates EGFR.
- HBEGF activates EGFR and ERBB4.
- ERBB4 activates SHC1 group by phosphorylation.
- ERBB4 activates GRB2 and PIK3CA group.
- ERBB4 activates 138299444 [STAT5B] by phosphorylation.
- 138296372 [EREG] activates EGFR and ERBB4.
- ERBB2 activates SHC1 group by phosphorylation.
- ERBB2 activates GRB2.
- The complex of ERBB3 + ERBB2 activates SHC1 group by phosphorylation.
- The complex of ERBB3 + ERBB2 activates GRB2.
- ERBB3 activates PIK3CA group.
- NRG3 activates ERBB4.
- NRG4 activates ERBB4.
- The complex of ERBB4 + ERBB2 activates SHC1 group by phosphorylation.
- The complex of ERBB4 + ERBB2 activates GRB2 and PIK3CA group.

[Genes]
- PIK3CA (138265391): phosphatidylinositol-4,5-bisphosphate 3-kinase catalytic subunit alpha/beta/delta [K00922; EC 2.7.1.153]
- PIK3CB (138265774): phosphatidylinositol-4,5-bisphosphate 3-kinase catalytic subunit alpha/beta/delta [K00922; EC 2.7.1.153]
- 138266898: phosphatidylinositol-4,5-bisphosphate 3-kinase catalytic subunit alpha/beta/delta [K00922; EC 2.7.1.153]
- PIK3CD (138301083): phosphatidylinositol-4,5-bisphosphate 3-kinase catalytic subunit alpha/beta/delta [K00922; EC 2.7.1.153]
- 138282889: phosphatidylinositol phospholipase C, gamma-1 [K01116; EC 3.1.4.11]
- PLCG1 (138304075): phosphatidylinositol phospholipase C, gamma-1 [K01116; EC 3.1.4.11]
- BAD (138259927): Bcl-2-antagonist of cell death [K02158]
- PIK3R2 (138267461): phosphoinositide-3-kinase regulatory subunit alpha/beta/delta [K02649]
- PIK3R1 (138284354): phosphoinositide-3-kinase regulatory subunit alpha/beta/delta [K02649]
- PIK3R3 (138293523): phosphoinositide-3-kinase regulatory subunit alpha/beta/delta [K02649]
- PRKCA (138245885): classical protein kinase C alpha type [K02677; EC 2.7.11.13]
- HRAS (138284367): (RefSeq) GTPase HRas isoform X1 [K02833]
- GSK3B (138248789): (RefSeq) glycogen synthase kinase-3 beta isoform X1 [K03083; EC 2.7.11.26]
- SOS2 (138260310): son of sevenless [K03099]
- SOS1 (138296227): son of sevenless [K03099]
- EGF (138290466): epidermal growth factor [K04357]
- EGFR (138261925): epidermal growth factor receptor [K04361; EC 2.7.10.1]
- GRB2 (138246006): growth factor receptor-bound protein 2 [K04364]
- BRAF (138287468): B-Raf proto-oncogene serine/threonine-protein kinase [K04365; EC 2.7.11.1]
- RAF1 (138259131): RAF proto-oncogene serine/threonine-protein kinase [K04366; EC 2.7.11.1]
- MAP2K1 (138284290): mitogen-activated protein kinase kinase 1 [K04368; EC 2.7.12.2]
- MAP2K2 (138267329): mitogen-activated protein kinase kinase 2 [K04369; EC 2.7.12.2]
- MAPK1 (138266452): (RefSeq) mitogen-activated protein kinase 1 [K04371; EC 2.7.11.24]
- MAPK3 (138304200): (RefSeq) mitogen-activated protein kinase 3 [K04371; EC 2.7.11.24]
- ELK1 (138261038): ETS domain-containing protein Elk-1 [K04375]
- MYC (138282821): Myc proto-oncogene protein [K04377]
- PAK1 (138249800): (RefSeq) serine/threonine-protein kinase PAK 1 [K04409; EC 2.7.11.1]
- PAK2 (138265681): p21-activated kinase 2 [K04410; EC 2.7.11.1]
- MAP2K4 (138246126): mitogen-activated protein kinase kinase 4 [K04430; EC 2.7.12.2]
- MAP2K7 (138292882): mitogen-activated protein kinase kinase 7 [K04431; EC 2.7.12.2]
- CRKL (138266388): C-crk adapter molecule crk [K04438]
- CRK (138285753): C-crk adapter molecule crk [K04438]
- 138304209: C-crk adapter molecule crk [K04438]
- MAPK10 (138296740): mitogen-activated protein kinase 8/9/10 (c-Jun N-terminal kinase) [K04440; EC 2.7.11.24]
- MAPK8 (138300954): mitogen-activated protein kinase 8/9/10 (c-Jun N-terminal kinase) [K04440; EC 2.7.11.24]
- JUN (138293379): transcription factor AP-1 [K04448]
- AKT2 (138259472): RAC serine/threonine-protein kinase [K04456; EC 2.7.11.1]
- AKT1 (138259522): RAC serine/threonine-protein kinase [K04456; EC 2.7.11.1]
- AKT3 (138295869): RAC serine/threonine-protein kinase [K04456; EC 2.7.11.1]
- CAMK2A (138245703): calcium/calmodulin-dependent protein kinase (CaM kinase) II [K04515; EC 2.7.11.17]
- CAMK2B (138266010): calcium/calmodulin-dependent protein kinase (CaM kinase) II [K04515; EC 2.7.11.17]
- CAMK2D (138301439): calcium/calmodulin-dependent protein kinase (CaM kinase) II [K04515; EC 2.7.11.17]
- RPS6KB1 (138285909): ribosomal protein S6 kinase beta [K04688; EC 2.7.11.1]
- RPS6KB2 (138293638): ribosomal protein S6 kinase beta [K04688; EC 2.7.11.1]
- CBL (138285193): E3 ubiquitin-protein ligase CBL [K04707; EC 2.3.2.27]
- ERBB2 (138299279): receptor tyrosine-protein kinase erbB-2 [K05083; EC 2.7.10.1]
- ERBB3 (138292165): receptor tyrosine-protein kinase erbB-3 [K05084; EC 2.7.10.1]
- ERBB4 (138285559): receptor tyrosine-protein kinase erbB-4 [K05085; EC 2.7.10.1]
- NRG3 (138300841): neuregulin 3 [K05457]
- NRG4 (138283901): neuregulin 4 [K05458]
- SRC (138304041): tyrosine-protein kinase Src [K05704; EC 2.7.10.2]
- PTK2 (138282855): focal adhesion kinase 1 [K05725; EC 2.7.10.2]
- PAK3 (138261865): p21-activated kinase 3 [K05733; EC 2.7.11.1]
- PAK6 (138260269): p21-activated kinase 6 [K05735; EC 2.7.11.1]
- PAK5 (138295687): p21-activated kinase 5 [K05736; EC 2.7.11.1]
- PLCG2 (138267586): phosphatidylinositol phospholipase C, gamma-2 [K05859; EC 3.1.4.11]
- SHC1 (138268581): SHC-transforming protein 1 [K06279]
- ABL1 (138299081): abelson tyrosine-protein kinase 1 [K06619; EC 2.7.10.2]
- CDKN1B (138287600): cyclin-dependent kinase inhibitor 1B [K06624]
- MTOR (138301111): serine/threonine-protein kinase mTOR [K07203; EC 2.7.11.1]
- EIF4EBP1 (138265591): eukaryotic translation initiation factor 4E binding protein 1 [K07205]
- NCK1 (138265645): NCK adaptor protein 1 [K07365]
- 138246319: GTPase KRas-like [K07827]
- KRAS (138287775): (RefSeq) GTPase KRas isoform X1 [K07827]
- NRAS (138299977): (RefSeq) GTPase NRas [K07828]
- HBEGF (138245590): heparin-binding EGF-like growth factor [K08523]
- TGFA (138265969): transforming growth factor, alpha [K08774]
- 138302123: transforming growth factor, alpha [K08774]
- ARAF (138261032): A-Raf proto-oncogene serine/threonine-protein kinase [K08845; EC 2.7.11.1]
- ABL2 (138293045): abelson tyrosine-protein kinase 2 [K08887; EC 2.7.10.2]
- GAB1 (138302656): GRB2-associated-binding protein 1 [K09593]
- AREG (138296382): amphiregulin [K09782]
- 138296372: epiregulin [K09784]
- 138299444: signal transducer and activator of transcription 5B [K11224]
- SHC2 (138268117): SHC-transforming protein 2 [K17447]
- SHC3 (138287202): SHC-transforming protein 3 [K17448]
- SHC4 (138284084): SHC-transforming protein 4 [K17449]
- PRKCB (138261074): classical protein kinase C beta type [K19662; EC 2.7.11.13]
- PRKCG (138246251): classical protein kinase C gamma type [K19663; EC 2.7.11.13]
- CBLC (138246681): E3 ubiquitin-protein ligase CBL-B [K22517; EC 2.3.2.27]

Name of this pathway: ErbB signaling pathway - Pleurodeles waltl (Iberian ribbed newt)
KEGG pathway pwl04012
Class: Environmental Information Processing > Signal transduction
